Shewanella_hanedai_NWS_MAG_00004__testmultiplegenomes_RAST_fbamodel_SEED_model (TheMEMOLab/SalmonMicrobialGenomeAtlas_SMGA): Reactions with no subsystem (part 3 of 3)
Organism: Shewanella hanedai
260 reactions and 181 genes.

170. murein D,D-carboxypeptidase (murein5px4p) (periplasm), EC 3.4.16.4
   H2O + two disacharide linked murein units, pentapeptide crosslinked tetrapeptide (A2pm->D-ala) (middle of chain) ⇌ D-Alanine + two disacharide linked murein units, tetrapeptide corsslinked tetrapeptide (A2pm->D-ala) (middle of chain)  (cytosol_0)
   Genes: Shewanella_hanedai_NWS_MAG_00004__testmultiplegenomes.RAST.CDS.1693 or Shewanella_hanedai_NWS_MAG_00004__testmultiplegenomes.RAST.CDS.1215

171. 3-hydroxyacyl-[acyl-carrier-protein] dehydratase (n-C18:1), EC 4.2.1.61
   (R)-3-hydroxy-cis-vacc-11-enoyl-[acyl-carrier protein] ⇌ H2O + trans-3-cis-11-vacceoyl-[acyl-carrier protein]  (cytosol_0)
   Genes: Shewanella_hanedai_NWS_MAG_00004__testmultiplegenomes.RAST.CDS.2212

172. Ferrocytochrome-c:oxygen oxidoreductase, EC 1.7.2.1, 1.9.3.1
   O2 + 4 H+ + 4 Cytochrome c2+ → 2 H2O + 4 Cytochrome c3+  (cytosol_0)
   Genes: Shewanella_hanedai_NWS_MAG_00004__testmultiplegenomes.RAST.CDS.325 or Shewanella_hanedai_NWS_MAG_00004__testmultiplegenomes.RAST.CDS.328 or Shewanella_hanedai_NWS_MAG_00004__testmultiplegenomes.RAST.CDS.326

173. Ferrocytochrome-c:hydrogen-peroxide oxidoreductase, EC 1.11.1.5
   H2O2 + 2 H+ + 2 Cytochrome c2+ ⇌ 2 H2O + 2 Cytochrome c3+  (cytosol_0)
   Genes: Shewanella_hanedai_NWS_MAG_00004__testmultiplegenomes.RAST.CDS.2381

174. CDP-diacylglycerol synthetase (n-C12:0), EC 2.7.7.41
   CTP + 1,2-didodecanoyl-sn-glycerol 3-phosphate → PPi + H+ + CDP-1,2-didodecanoylglycerol  (cytosol_0)
   Genes: Shewanella_hanedai_NWS_MAG_00004__testmultiplegenomes.RAST.CDS.1801

175. 14-methyl-3-hydroxy-hexa-decanoyl-ACP hydro-lyase, EC 4.2.1.0
   14-methyl-3-hydroxy-hexa-decanoyl-ACP ⇌ H2O + 14-methyl-trans-hexa-dec-2-enoyl-ACP  (cytosol_0)
   Genes: Shewanella_hanedai_NWS_MAG_00004__testmultiplegenomes.RAST.CDS.1807 or Shewanella_hanedai_NWS_MAG_00004__testmultiplegenomes.RAST.CDS.2212

176. aldehyde dehydrogenase (aminoacetaldehyde, NAD)
   H2O + NAD + Aminoacetaldehyde → NADH + Glycine + 2 H+  (cytosol_0)
   Genes: Shewanella_hanedai_NWS_MAG_00004__testmultiplegenomes.RAST.CDS.1314

177. aminopeptidase, EC 3.4.13.18
   H2O + Ala-Leu → L-Alanine + L-Leucine  (cytosol_0)
   Genes: Shewanella_hanedai_NWS_MAG_00004__testmultiplegenomes.RAST.CDS.2636 or Shewanella_hanedai_NWS_MAG_00004__testmultiplegenomes.RAST.CDS.590 or (Shewanella_hanedai_NWS_MAG_00004__testmultiplegenomes.RAST.CDS.889 or Shewanella_hanedai_NWS_MAG_00004__testmultiplegenomes.RAST.CDS.2104) or Shewanella_hanedai_NWS_MAG_00004__testmultiplegenomes.RAST.CDS.2233 or Shewanella_hanedai_NWS_MAG_00004__testmultiplegenomes.RAST.CDS.590 or (Shewanella_hanedai_NWS_MAG_00004__testmultiplegenomes.RAST.CDS.2567 or Shewanella_hanedai_NWS_MAG_00004__testmultiplegenomes.RAST.CDS.2566 or Shewanella_hanedai_NWS_MAG_00004__testmultiplegenomes.RAST.CDS.1591)

178. Phosphatidylserine decarboxylase (n-C12:0), EC 4.1.1.65
   2 H+ + phosphatidylserine didodecanoyl → CO2 + phosphatidylethanolamine didodecanoyl  (cytosol_0)
   Genes: Shewanella_hanedai_NWS_MAG_00004__testmultiplegenomes.RAST.CDS.1727

179. 15-methyl-3-hydroxy-hexa-decanoyl-ACP hydro-lyase, EC 4.2.1.0
   15-methyl-3-hydroxy-hexa-decanoyl-ACP ⇌ H2O + 15-methyl-trans-hexa-dec-2-enoyl-ACP  (cytosol_0)
   Genes: Shewanella_hanedai_NWS_MAG_00004__testmultiplegenomes.RAST.CDS.2212 or Shewanella_hanedai_NWS_MAG_00004__testmultiplegenomes.RAST.CDS.1807

180. FACOAL170(anteiso), EC 6.2.1.3
   ATP + CoA + fa12 → PPi + AMP + fa12coa  (cytosol_0)
   Genes: Shewanella_hanedai_NWS_MAG_00004__testmultiplegenomes.RAST.CDS.1145 or Shewanella_hanedai_NWS_MAG_00004__testmultiplegenomes.RAST.CDS.109 or Shewanella_hanedai_NWS_MAG_00004__testmultiplegenomes.RAST.CDS.1857 or Shewanella_hanedai_NWS_MAG_00004__testmultiplegenomes.RAST.CDS.1772 or Shewanella_hanedai_NWS_MAG_00004__testmultiplegenomes.RAST.CDS.760

181. Protein biosynthesis
   → Protein biosynthesis  (cytosol_0)
   Genes: (Shewanella_hanedai_NWS_MAG_00004__testmultiplegenomes.RAST.CDS.2345 and Shewanella_hanedai_NWS_MAG_00004__testmultiplegenomes.RAST.CDS.396 and Shewanella_hanedai_NWS_MAG_00004__testmultiplegenomes.RAST.CDS.446 and (Shewanella_hanedai_NWS_MAG_00004__testmultiplegenomes.RAST.CDS.514 or Shewanella_hanedai_NWS_MAG_00004__testmultiplegenomes.RAST.CDS.1839) and Shewanella_hanedai_NWS_MAG_00004__testmultiplegenomes.RAST.CDS.2176 and Shewanella_hanedai_NWS_MAG_00004__testmultiplegenomes.RAST.CDS.403 and (Shewanella_hanedai_NWS_MAG_00004__testmultiplegenomes.RAST.CDS.2175 or Shewanella_hanedai_NWS_MAG_00004__testmultiplegenomes.RAST.CDS.2174) and Shewanella_hanedai_NWS_MAG_00004__testmultiplegenomes.RAST.CDS.402 and Shewanella_hanedai_NWS_MAG_00004__testmultiplegenomes.RAST.CDS.401 and Shewanella_hanedai_NWS_MAG_00004__testmultiplegenomes.RAST.CDS.1629 and Shewanella_hanedai_NWS_MAG_00004__testmultiplegenomes.RAST.CDS.2177 and (Shewanella_hanedai_NWS_MAG_00004__testmultiplegenomes.RAST.CDS.19 or Shewanella_hanedai_NWS_MAG_00004__testmultiplegenomes.RAST.CDS.1002) and Shewanella_hanedai_NWS_MAG_00004__testmultiplegenomes.RAST.CDS.400 and Shewanella_hanedai_NWS_MAG_00004__testmultiplegenomes.RAST.CDS.1822 and Shewanella_hanedai_NWS_MAG_00004__testmultiplegenomes.RAST.CDS.1501 and Shewanella_hanedai_NWS_MAG_00004__testmultiplegenomes.RAST.CDS.2642 and Shewanella_hanedai_NWS_MAG_00004__testmultiplegenomes.RAST.CDS.393 and Shewanella_hanedai_NWS_MAG_00004__testmultiplegenomes.RAST.CDS.2635 and Shewanella_hanedai_NWS_MAG_00004__testmultiplegenomes.RAST.CDS.406 and Shewanella_hanedai_NWS_MAG_00004__testmultiplegenomes.RAST.CDS.1985 and Shewanella_hanedai_NWS_MAG_00004__testmultiplegenomes.RAST.CDS.139 and Shewanella_hanedai_NWS_MAG_00004__testmultiplegenomes.RAST.CDS.1819 and Shewanella_hanedai_NWS_MAG_00004__testmultiplegenomes.RAST.CDS.2178 and Shewanella_hanedai_NWS_MAG_00004__testmultiplegenomes.RAST.CDS.1892 and Shewanella_hanedai_NWS_MAG_00004__testmultiplegenomes.RAST.CDS.1984 and Shewanella_hanedai_NWS_MAG_00004__testmultiplegenomes.RAST.CDS.1118 and Shewanella_hanedai_NWS_MAG_00004__testmultiplegenomes.RAST.CDS.2519 and Shewanella_hanedai_NWS_MAG_00004__testmultiplegenomes.RAST.CDS.394 and Shewanella_hanedai_NWS_MAG_00004__testmultiplegenomes.RAST.CDS.408 and Shewanella_hanedai_NWS_MAG_00004__testmultiplegenomes.RAST.CDS.1502 and Shewanella_hanedai_NWS_MAG_00004__testmultiplegenomes.RAST.CDS.1628 and Shewanella_hanedai_NWS_MAG_00004__testmultiplegenomes.RAST.CDS.1117 and Shewanella_hanedai_NWS_MAG_00004__testmultiplegenomes.RAST.CDS.410 and Shewanella_hanedai_NWS_MAG_00004__testmultiplegenomes.RAST.CDS.371 and Shewanella_hanedai_NWS_MAG_00004__testmultiplegenomes.RAST.CDS.411 and Shewanella_hanedai_NWS_MAG_00004__testmultiplegenomes.RAST.CDS.1561 and Shewanella_hanedai_NWS_MAG_00004__testmultiplegenomes.RAST.CDS.395 and Shewanella_hanedai_NWS_MAG_00004__testmultiplegenomes.RAST.CDS.409 and Shewanella_hanedai_NWS_MAG_00004__testmultiplegenomes.RAST.CDS.1684 and Shewanella_hanedai_NWS_MAG_00004__testmultiplegenomes.RAST.CDS.142 and Shewanella_hanedai_NWS_MAG_00004__testmultiplegenomes.RAST.CDS.1683 and Shewanella_hanedai_NWS_MAG_00004__testmultiplegenomes.RAST.CDS.2172 and (Shewanella_hanedai_NWS_MAG_00004__testmultiplegenomes.RAST.CDS.438 or Shewanella_hanedai_NWS_MAG_00004__testmultiplegenomes.RAST.CDS.634) and Shewanella_hanedai_NWS_MAG_00004__testmultiplegenomes.RAST.CDS.392 and Shewanella_hanedai_NWS_MAG_00004__testmultiplegenomes.RAST.CDS.1225 and Shewanella_hanedai_NWS_MAG_00004__testmultiplegenomes.RAST.CDS.405 and Shewanella_hanedai_NWS_MAG_00004__testmultiplegenomes.RAST.CDS.1631 and (Shewanella_hanedai_NWS_MAG_00004__testmultiplegenomes.RAST.CDS.439 or Shewanella_hanedai_NWS_MAG_00004__testmultiplegenomes.RAST.CDS.635) and Shewanella_hanedai_NWS_MAG_00004__testmultiplegenomes.RAST.CDS.407 and Shewanella_hanedai_NWS_MAG_00004__testmultiplegenomes.RAST.CDS.412 and Shewanella_hanedai_NWS_MAG_00004__testmultiplegenomes.RAST.CDS.2680 and Shewanella_hanedai_NWS_MAG_00004__testmultiplegenomes.RAST.CDS.399 and Shewanella_hanedai_NWS_MAG_00004__testmultiplegenomes.RAST.CDS.398 and Shewanella_hanedai_NWS_MAG_00004__testmultiplegenomes.RAST.CDS.55 and Shewanella_hanedai_NWS_MAG_00004__testmultiplegenomes.RAST.CDS.2342 and Shewanella_hanedai_NWS_MAG_00004__testmultiplegenomes.RAST.CDS.404 and Shewanella_hanedai_NWS_MAG_00004__testmultiplegenomes.RAST.CDS.397) or Shewanella_hanedai_NWS_MAG_00004__testmultiplegenomes.RAST.CDS.967 or Shewanella_hanedai_NWS_MAG_00004__testmultiplegenomes.RAST.CDS.1682 or Shewanella_hanedai_NWS_MAG_00004__testmultiplegenomes.RAST.CDS.1685

182. anteisopentadecanoyl-phosphatidylserine decarboxylase, EC 4.1.1.65
   2 H+ + Dianteisopentadecanoylphosphatidylserine → CO2 + Dianteisopentadecanoylphosphatidylethanolamine  (cytosol_0)
   Genes: Shewanella_hanedai_NWS_MAG_00004__testmultiplegenomes.RAST.CDS.1727

183. 3-hydroxyacyl-[acyl-carrier-protein] dehydratase (n-C16:1), EC 4.2.1.61
   (R)-3-hydroxy-cis-palm-9-eoyl-[acyl-carrier protein] ⇌ H2O + trans-3-cis-9-palmitoleoyl-[acyl-carrier protein]  (cytosol_0)
   Genes: Shewanella_hanedai_NWS_MAG_00004__testmultiplegenomes.RAST.CDS.2212

184. dTDP-6-deoxy-L-mannose:NADP+ 4-oxidoreductase, EC 1.1.1.133
   NADP + GDP-L-rhamnose ⇌ NADPH + H+ + GDP-4-oxo-L-rhamnose  (cytosol_0)
   Genes: Shewanella_hanedai_NWS_MAG_00004__testmultiplegenomes.RAST.CDS.77

185. Phosphatidylserine decarboxylase (n-C16:1), EC 4.1.1.65
   2 H+ + phosphatidylserine dihexadec-9-enoyl → CO2 + phosphatidylethanolamine dihexadec-9enoyl  (cytosol_0)
   Genes: Shewanella_hanedai_NWS_MAG_00004__testmultiplegenomes.RAST.CDS.1727

186. aldehyde dehydrogenase (glyoxylate, NAD)
   H2O + NAD + Glyoxalate ⇌ NADH + 2 H+ + Oxalate  (cytosol_0)
   Genes: Shewanella_hanedai_NWS_MAG_00004__testmultiplegenomes.RAST.CDS.1314

187. CDP-diacylglycerol synthetase (n-C16:1), EC 2.7.7.41
   CTP + 1,2-dihexadec-9-enoyl-sn-glycerol 3-phosphate → PPi + H+ + CDP-1,2-dihexadec-9-enoylglycerol  (cytosol_0)
   Genes: Shewanella_hanedai_NWS_MAG_00004__testmultiplegenomes.RAST.CDS.1801

188. anteisopentadecanoyl-phosphatidate cytidylyltransferase, EC 2.7.7.41
   CTP + 1,2-dianteisopentadecanoyl-sn-glycerol 3-phosphate → PPi + H+ + CDP-1,2-dianteisopentadecanoylglycerol  (cytosol_0)
   Genes: Shewanella_hanedai_NWS_MAG_00004__testmultiplegenomes.RAST.CDS.1801

189. N-Acetyl-D-glucosamine(anhydrous)N-Acetylmuramyl-tripeptide amidase
   H2O + N-Acetyl-D-glucosamine(anhydrous)N-Acetylmuramyl-tripeptide ⇌ L-alanine-D-glutamate-meso-2,6-diaminoheptanedioate + N-Acetyl-D-glucosamine(anhydrous)N-Acetylmuramic acid  (cytosol_0)
   Genes: Shewanella_hanedai_NWS_MAG_00004__testmultiplegenomes.RAST.CDS.2142 or Shewanella_hanedai_NWS_MAG_00004__testmultiplegenomes.RAST.CDS.192

190. anhydrous-N-Acetylmuramyl-tripeptide amidase
   H2O + 1,6-anhydrous-N-Acetylmuramyl-tripeptide ⇌ L-alanine-D-glutamate-meso-2,6-diaminoheptanedioate + 1,6-anhydrous-N-Acetylmuramate  (cytosol_0)
   Genes: Shewanella_hanedai_NWS_MAG_00004__testmultiplegenomes.RAST.CDS.2142 or Shewanella_hanedai_NWS_MAG_00004__testmultiplegenomes.RAST.CDS.192

191. anhydrous-N-Acetylmuramyl-tetrapeptide amidase
   H2O + 1,6-anhydrous-N-Acetylmuramyl-tetrapeptide ⇌ L-alanine-D-glutamate-meso-2,6-diaminoheptanedioate-D-alanine + 1,6-anhydrous-N-Acetylmuramate  (cytosol_0)
   Genes: Shewanella_hanedai_NWS_MAG_00004__testmultiplegenomes.RAST.CDS.2142 or Shewanella_hanedai_NWS_MAG_00004__testmultiplegenomes.RAST.CDS.192

192. UDP-N-acetylmuramate:L-alanyl-gamma-D-glutamyl-meso-diaminopimelate-D-alanine ligase
   ATP + UDP-MurNAc + L-alanine-D-glutamate-meso-2,6-diaminoheptanedioate-D-alanine → ADP + Phosphate + H+ + UDP-N-acetylmuramoyl-L-alanyl-D-gamma-glutamyl-meso-2,6-diaminopimelate-D-alanine  (cytosol_0)
   Genes: Shewanella_hanedai_NWS_MAG_00004__testmultiplegenomes.RAST.CDS.907

193. Lysophospholipase L2 (2-acylglycerophosphoglycerol, n-C14:1), EC 3.1.1.5
   H2O + 2-Acyl-sn-glycero-3-phosphoglycerol tetradec-7-enoyl → H+ + Glycerophosphoglycerol + tetradecenoate  (cytosol_0)
   Genes: Shewanella_hanedai_NWS_MAG_00004__testmultiplegenomes.RAST.CDS.870

194. Adenosine 3 5 bisphosphate 3 phosphohydrolase, EC 3.1.3.7
   H2O + Adenosine 3-5-bisphosphate → Phosphate + AMP  (cytosol_0)
   Genes: Shewanella_hanedai_NWS_MAG_00004__testmultiplegenomes.RAST.CDS.2530

195. NADH:hydrogen-peroxide oxidoreductase, EC 1.11.1.1
   NADH + H2O2 + H+ → 2 H2O + NAD  (cytosol_0)
   Genes: Shewanella_hanedai_NWS_MAG_00004__testmultiplegenomes.RAST.CDS.1288 or Shewanella_hanedai_NWS_MAG_00004__testmultiplegenomes.RAST.CDS.1287

196. 3-Phospho-D-glyceroyl phosphate phosphohydrolase, EC 3.6.1.7
   H2O + 1,3-Bisphospho-D-glycerate → Phosphate + H+ + 3-Phosphoglycerate  (cytosol_0)
   Genes: Shewanella_hanedai_NWS_MAG_00004__testmultiplegenomes.RAST.CDS.469

197. isopentadecanoyl-phosphatidylserine decarboxylase, EC 4.1.1.65
   2 H+ + Diisopentadecanoylphosphatidylserine → CO2 + Diisopentadecanoylphosphatidylethanolamine  (cytosol_0)
   Genes: Shewanella_hanedai_NWS_MAG_00004__testmultiplegenomes.RAST.CDS.1727

198. 13-methyl-3-hydroxy-tetra-decanoyl-ACP hydro-lyase, EC 4.2.1.0
   13-methyl-3-hydroxy-tetra-decanoyl-ACP ⇌ H2O + 13-methyl-trans-tetra-dec-2-enoyl-ACP  (cytosol_0)
   Genes: Shewanella_hanedai_NWS_MAG_00004__testmultiplegenomes.RAST.CDS.2212

199. anteisoheptadecanoyl-phosphatidate cytidylyltransferase, EC 2.7.7.41
   CTP + 1,2-dianteisoheptadecanoyl-sn-glycerol 3-phosphate → PPi + H+ + CDP-1,2-dianteisoheptadecanoylglycerol  (cytosol_0)
   Genes: Shewanella_hanedai_NWS_MAG_00004__testmultiplegenomes.RAST.CDS.1801

200. 3-hydroxyacyl-[acyl-carrier-protein] dehydratase (n-C18:0), EC 4.2.1.61
   R-3-Hydroxyoctadecanoyl-acyl-carrierprotein- ⇌ H2O + trans-octadec-2-enoyl-[acyl-carrier protein]  (cytosol_0)
   Genes: Shewanella_hanedai_NWS_MAG_00004__testmultiplegenomes.RAST.CDS.1807

201. Phosphatidylserine decarboxylase (n-C16:0), EC 4.1.1.65
   2 H+ + phosphatidylserine dihexadecanoyl → CO2 + phosphatidylethanolamine dihexadecanoyl  (cytosol_0)
   Genes: Shewanella_hanedai_NWS_MAG_00004__testmultiplegenomes.RAST.CDS.1727

202. 10-methyl-3-hydroxy-dodecanoyl-ACP hydro-lyase, EC 4.2.1.0
   10-methyl-3-hydroxy-dodecanoyl-ACP ⇌ H2O + 10-methyl-trans-dodec-2-enoyl-ACP  (cytosol_0)
   Genes: Shewanella_hanedai_NWS_MAG_00004__testmultiplegenomes.RAST.CDS.1807 or Shewanella_hanedai_NWS_MAG_00004__testmultiplegenomes.RAST.CDS.2212

203. 3-Oxooctodecanoyl-ACP:malonyl-[acyl-carrier-protein] C-acyltransferase (decarboxylating), EC 2.3.1.0
   hexadecanoyl-acp + Malonyl-acyl-carrierprotein- → CO2 + ACP + 3-Oxooctodecanoyl-ACP  (cytosol_0)
   Genes: Shewanella_hanedai_NWS_MAG_00004__testmultiplegenomes.RAST.CDS.1833 or Shewanella_hanedai_NWS_MAG_00004__testmultiplegenomes.RAST.CDS.544

204. 3-Hydroxyoctodecanoyl-ACP:NADP+ oxidoreductase, EC 1.1.1.0
   NADPH + H+ + 3-Oxooctodecanoyl-ACP ⇌ NADP + 3-Hydroxyoctodecanoyl-ACP  (cytosol_0)
   Genes: Shewanella_hanedai_NWS_MAG_00004__testmultiplegenomes.RAST.CDS.1835

205. trans-Octodec-2-enoyl-ACP hydro-lyase, EC 4.2.1.0
   3-Hydroxyoctodecanoyl-ACP ⇌ H2O + trans-Octodec-2-enoyl-ACP  (cytosol_0)
   Genes: Shewanella_hanedai_NWS_MAG_00004__testmultiplegenomes.RAST.CDS.1807

206. rxn04132
   H2O + 5-Hydroxyisourate → CO2 + H+ + (R)-Allantoin  (cytosol_0)
   Genes: unknown gene

207. nitric oxide, NAD(P)H2:oxygen oxidoreductase, EC 1.14.12.17
   NADH + 2 O2 + 2 NO → NAD + H+ + 2 Nitrate  (cytosol_0)
   Genes: Shewanella_hanedai_NWS_MAG_00004__testmultiplegenomes.RAST.CDS.1052

208. 9-methyl-3-hydroxy-decanoyl-ACP hydro-lyase, EC 4.2.1.0
   9-methyl-3-hydroxy-decanoyl-ACP ⇌ H2O + 9-methyl-trans-dec-2-enoyl-ACP  (cytosol_0)
   Genes: Shewanella_hanedai_NWS_MAG_00004__testmultiplegenomes.RAST.CDS.2212

209. Lysophospholipase L2 (2-acylglycerophosphoethanolamine, n-C14:1), EC 3.1.1.5
   H2O + 2-Acyl-sn-glycero-3-phosphoethanolamine tetradec-7-enoyl → H+ + Glycerophosphoethanolamine + tetradecenoate  (cytosol_0)
   Genes: Shewanella_hanedai_NWS_MAG_00004__testmultiplegenomes.RAST.CDS.870

210. isotetradecanoyl-phosphatidylserine decarboxylase, EC 4.1.1.65
   2 H+ + Diisotetradecanoylphosphatidylserine → CO2 + Diisotetradecanoylphosphatidylethanolamine  (cytosol_0)
   Genes: Shewanella_hanedai_NWS_MAG_00004__testmultiplegenomes.RAST.CDS.1727

211. FACOAL140(ISO), EC 6.2.1.3
   ATP + CoA + fa1 → PPi + AMP + fa1coa  (cytosol_0)
   Genes: Shewanella_hanedai_NWS_MAG_00004__testmultiplegenomes.RAST.CDS.1772 or Shewanella_hanedai_NWS_MAG_00004__testmultiplegenomes.RAST.CDS.760 or Shewanella_hanedai_NWS_MAG_00004__testmultiplegenomes.RAST.CDS.1857 or Shewanella_hanedai_NWS_MAG_00004__testmultiplegenomes.RAST.CDS.109 or Shewanella_hanedai_NWS_MAG_00004__testmultiplegenomes.RAST.CDS.1145

212. Carnitine-CoA Ligase
   ATP + CoA + Carnitine → ADP + Phosphate + Carnitinyl-CoA  (cytosol_0)
   Genes: Shewanella_hanedai_NWS_MAG_00004__testmultiplegenomes.RAST.CDS.1646 or Shewanella_hanedai_NWS_MAG_00004__testmultiplegenomes.RAST.CDS.1646

213. CDP-diacylglycerol synthetase (n-C16:0), EC 2.7.7.41
   CTP + 1,2-dihexadecanoyl-sn-glycerol 3-phosphate → PPi + H+ + CDP-1,2-dihexadecanoylglycerol  (cytosol_0)
   Genes: Shewanella_hanedai_NWS_MAG_00004__testmultiplegenomes.RAST.CDS.1801

214. N,N-dimethyl-1,4-phenylenediamine, aniline:NADP+ oxidoreductase, EC 1.7.1.6
   2 NADP + Aniline + p-Amino-N,N-dimethylaniline ⇌ 2 NADPH + 2 H+ + Methyl yellow  (cytosol_0)
   Genes: Shewanella_hanedai_NWS_MAG_00004__testmultiplegenomes.RAST.CDS.2034

215. nitric oxide, NADPH2:oxygen oxidoreductase, EC 1.14.12.17
   NADPH + 2 O2 + 2 NO → NADP + H+ + 2 Nitrate  (cytosol_0)
   Genes: Shewanella_hanedai_NWS_MAG_00004__testmultiplegenomes.RAST.CDS.1052

216. PPTT, EC 2.5.1.-, 2.5.1.33
   Isopentenyldiphosphate + pendp → PPi + H+ + all-trans-Hexaprenyl diphosphate  (cytosol_0)
   Genes: Shewanella_hanedai_NWS_MAG_00004__testmultiplegenomes.RAST.CDS.1119

217. trans-hexaprenyltranstransferase, EC 2.5.1.-, 2.5.1.30
   Isopentenyldiphosphate + all-trans-Hexaprenyl diphosphate → PPi + H+ + all-trans-Heptaprenyl diphosphate  (cytosol_0)
   Genes: Shewanella_hanedai_NWS_MAG_00004__testmultiplegenomes.RAST.CDS.1119

218. Nitrous-oxide:(acceptor) oxidoreductase (NO-forming), EC 1.7.99.7
   Quinol + 2 NO ⇌ H2O + Chinone + Nitrous oxide  (cytosol_0)
   Genes: Shewanella_hanedai_NWS_MAG_00004__testmultiplegenomes.RAST.CDS.1051

219. FACOAL170(ISO), EC 6.2.1.3
   ATP + CoA + fa11 → PPi + AMP + fa11coa  (cytosol_0)
   Genes: Shewanella_hanedai_NWS_MAG_00004__testmultiplegenomes.RAST.CDS.1145 or Shewanella_hanedai_NWS_MAG_00004__testmultiplegenomes.RAST.CDS.109 or Shewanella_hanedai_NWS_MAG_00004__testmultiplegenomes.RAST.CDS.1857 or Shewanella_hanedai_NWS_MAG_00004__testmultiplegenomes.RAST.CDS.760 or Shewanella_hanedai_NWS_MAG_00004__testmultiplegenomes.RAST.CDS.1772

220. anteisoheptadecanoyl-phosphatidylserine decarboxylase, EC 4.1.1.65
   2 H+ + Dianteisoheptadecanoylphosphatidylserine → CO2 + Dianteisoheptadecanoylphosphatidylethanolamine  (cytosol_0)
   Genes: Shewanella_hanedai_NWS_MAG_00004__testmultiplegenomes.RAST.CDS.1727

221. 4-methyl-3-hydroxy-hexanoyl-ACP hydro-lyase, EC 4.2.1.0
   4-methyl-3-hydroxy-hexanoyl-ACP ⇌ H2O + 4-methyl-trans-hex-2-enoyl-ACP  (cytosol_0)
   Genes: Shewanella_hanedai_NWS_MAG_00004__testmultiplegenomes.RAST.CDS.1807 or Shewanella_hanedai_NWS_MAG_00004__testmultiplegenomes.RAST.CDS.2212

222. FACOAL150(ISO), EC 6.2.1.3
   ATP + CoA + fa3 → PPi + AMP + fa3coa  (cytosol_0)
   Genes: Shewanella_hanedai_NWS_MAG_00004__testmultiplegenomes.RAST.CDS.760 or Shewanella_hanedai_NWS_MAG_00004__testmultiplegenomes.RAST.CDS.1772 or Shewanella_hanedai_NWS_MAG_00004__testmultiplegenomes.RAST.CDS.1145 or Shewanella_hanedai_NWS_MAG_00004__testmultiplegenomes.RAST.CDS.109 or Shewanella_hanedai_NWS_MAG_00004__testmultiplegenomes.RAST.CDS.1857

223. isopentadecanoyl-phosphatidate cytidylyltransferase, EC 2.7.7.41
   CTP + 1,2-diisopentadecanoyl-sn-glycerol 3-phosphate → PPi + H+ + CDP-1,2-diisopentadecanoylglycerol  (cytosol_0)
   Genes: Shewanella_hanedai_NWS_MAG_00004__testmultiplegenomes.RAST.CDS.1801

224. Phosphatidylserine decarboxylase (n-C14:1), EC 4.1.1.65
   2 H+ + phosphatidylserine ditetradec-7-enoyl → CO2 + phosphatidylethanolamine ditetradec-7-enoyl  (cytosol_0)
   Genes: Shewanella_hanedai_NWS_MAG_00004__testmultiplegenomes.RAST.CDS.1727

225. Lysophospholipase L2 (2-acylglycerophosphotidate, n-C14:1), EC 3.1.1.5
   H2O + 2-tetradec-7-enoyl-sn-glycerol 3-phosphate → 2 H+ + Glycerol-3-phosphate + tetradecenoate  (cytosol_0)
   Genes: Shewanella_hanedai_NWS_MAG_00004__testmultiplegenomes.RAST.CDS.870

226. murein D,D-endopeptidase (murein4px4px4p) (periplasm)
   H2O + three disacharide linked murein units (tetrapeptide crosslinked tetrapeptide (A2pm->D-ala) & tetrapeptide corsslinked tetrapeptide (A2pm->D-ala)) (middle of chain) ⇌ three disacharide linked murein units (tetrapeptide crosslinked tetrapeptide (A2pm->D-ala), one uncrosslinked tetrapaptide) (middle of chain)  (cytosol_0)
   Genes: Shewanella_hanedai_NWS_MAG_00004__testmultiplegenomes.RAST.CDS.1693 or Shewanella_hanedai_NWS_MAG_00004__testmultiplegenomes.RAST.CDS.1215

227. Gp4G hydrolase
   H2O + GppppG ⇌ 2 GDP  (cytosol_0)
   Genes: Shewanella_hanedai_NWS_MAG_00004__testmultiplegenomes.RAST.CDS.1110

228. R tartrate carboxy lyase D glycerate forming, EC 4.1.1.73
   H+ + Tartrate → CO2 + Glycerate  (cytosol_0)
   Genes: Shewanella_hanedai_NWS_MAG_00004__testmultiplegenomes.RAST.CDS.296

229. Phosphatidylserine decarboxylase (n-C18:1), EC 4.1.1.65
   2 H+ + phosphatidylserine dioctadec-11-enoyl → CO2 + phosphatidylethanolamine dioctadec-11-enoyl  (cytosol_0)
   Genes: Shewanella_hanedai_NWS_MAG_00004__testmultiplegenomes.RAST.CDS.1727

230. rxn04133
   H2O + 5-Hydroxyisourate → CO2 + H+ + Allantoin  (cytosol_0)
   Genes: unknown gene

231. isoheptadecanoyl-phosphatidylserine decarboxylase, EC 4.1.1.65
   2 H+ + Diisoheptadecanoylphosphatidylserine → CO2 + Diisoheptadecanoylphosphatidylethanolamine  (cytosol_0)
   Genes: Shewanella_hanedai_NWS_MAG_00004__testmultiplegenomes.RAST.CDS.1727

232. 3-hydroxyacyl-[acyl-carrier-protein] dehydratase (n-C14:1), EC 4.2.1.61
   (R)-3-hydroxy-cis-myristol-7-eoyl-[acyl-carrier protein] ⇌ H2O + trans-3-cis-7-myristoleoyl-[acyl-carrier protein]  (cytosol_0)
   Genes: Shewanella_hanedai_NWS_MAG_00004__testmultiplegenomes.RAST.CDS.1807 or Shewanella_hanedai_NWS_MAG_00004__testmultiplegenomes.RAST.CDS.2212

233. Cystathionine L-homocysteine-lyase (deaminating), EC 4.4.1.8
   H2O + Cystathionine → NH3 + Pyruvate + Homocysteine  (cytosol_0)
   Genes: Shewanella_hanedai_NWS_MAG_00004__testmultiplegenomes.RAST.CDS.1762 or Shewanella_hanedai_NWS_MAG_00004__testmultiplegenomes.RAST.CDS.1174

234. isoheptadecanoyl-phosphatidate cytidylyltransferase, EC 2.7.7.41
   CTP + 1,2-diisoheptadecanoyl-sn-glycerol 3-phosphate → PPi + H+ + CDP-1,2-diisoheptadecanoylglycerol  (cytosol_0)
   Genes: Shewanella_hanedai_NWS_MAG_00004__testmultiplegenomes.RAST.CDS.1801

235. D-Carnitine-CoA Ligase
   ATP + CoA + H+ + D-Carnitine → ADP + Phosphate + D-carnitinyl-CoA  (cytosol_0)
   Genes: Shewanella_hanedai_NWS_MAG_00004__testmultiplegenomes.RAST.CDS.1646 or Shewanella_hanedai_NWS_MAG_00004__testmultiplegenomes.RAST.CDS.1646

236. Nucleoside triphosphate pyrophosphorylase (dttp), EC 3.6.1.-
   H2O + TTP → PPi + 2 H+ + dTMP  (cytosol_0)
   Genes: Shewanella_hanedai_NWS_MAG_00004__testmultiplegenomes.RAST.CDS.989

237. (S)-2-Aceto-2-hydroxybutanoate pyruvate-lyase (carboxylating), EC 2.2.1.6
   2-Oxobutyrate + 2-Hydroxyethyl-ThPP ⇌ TPP + 2-Aceto-2-hydroxybutanoate  (cytosol_0)
   Genes: Shewanella_hanedai_NWS_MAG_00004__testmultiplegenomes.RAST.CDS.2581 and Shewanella_hanedai_NWS_MAG_00004__testmultiplegenomes.RAST.CDS.2582

238. 4-(phosphonooxy)threonine:NAD oxidoreductase, EC 1.1.1.262
   NAD + 4-(Phosphonooxy)-threonine → NADH + CO2 + 3-Amino-2-oxopropyl phosphate  (cytosol_0)
   Genes: Shewanella_hanedai_NWS_MAG_00004__testmultiplegenomes.RAST.CDS.1107

239. rxn42230_c0, EC 2.5.1.17
   2 ATP + Reduced-Flavoproteins + 2 Cbi(II) ⇌ 3 H+ + 2 Triphosphate + 2 Adenosyl cobinamide + Oxidized-Flavoproteins  (cytosol_0)
   Genes: Shewanella_hanedai_NWS_MAG_00004__testmultiplegenomes.RAST.CDS.382

240. Triphosphate phosphohydrolase, EC 3.6.1.1, 3.6.1.25
   H2O + Triphosphate → Phosphate + PPi + 2 H+  (cytosol_0)
   Genes: Shewanella_hanedai_NWS_MAG_00004__testmultiplegenomes.RAST.CDS.2226 or Shewanella_hanedai_NWS_MAG_00004__testmultiplegenomes.RAST.CDS.1026

241. adenylate kinase (Inorganic triphosphate)
   AMP + Triphosphate ⇌ ADP + PPi  (cytosol_0)
   Genes: Shewanella_hanedai_NWS_MAG_00004__testmultiplegenomes.RAST.CDS.178

242. RXN-13329
   NH3 + Glyoxalate → H2O + Iminoglycine  (cytosol_0)
   Genes: unknown gene

243. enterobactin Fe(III) binding (spontaneous)
   Enterobactin + fe3 → Fe-enterochlin  (extracellular_0)
   Genes: unknown gene

244. 2-octaprenylphenol hydroxylase
   2 2-Octaprenylphenol + O2 → 2 2-Octaprenyl-6-hydroxyphenol  (cytosol_0)
   Genes: unknown gene

245. 2C methyl D erythritol 2 4 cyclodiphosphate dehydratase
   NADH + H+ + 2-C-methyl-D-erythritol2-4-cyclodiphosphate → NAD + H2O + 1-Hydroxy-2-methyl-2-butenyl 4-diphosphate  (cytosol_0)
   Genes: unknown gene

246. 2-octaprenyl-6-methoxyphenol hydroxylase
   O2 + 2-Octaprenyl-6-methoxyphenol → H2O + 2-Octaprenyl-6-methoxy-1,4-benzoquinone  (cytosol_0)
   Genes: unknown gene

247. LPS heptose kinase I (LPS core synthesis)
   heptosyl-heptosyl-kdo2-lipidA + ATP → 4 H+ + ADP + phospho-heptosyl-heptosyl-kdo2-lipidA  (cytosol_0)
   Genes: unknown gene

248. heptosyltransferase III (LPS core synthesis)
   phospho-heptosyl-heptosyl-kdo2-lipidA + ADP-L-glycero-D-manno-heptose → ADP + heptosyl-phospho-heptosyl-heptosyl-kdo2-lipidA  (cytosol_0)
   Genes: unknown gene

249. LPS heptose kinase II (LPS core synthesis)
   ATP + heptosyl-phospho-heptosyl-heptosyl-kdo2-lipidA → H+ + ADP + phospho-heptosyl-phospho-heptosyl-heptosyl-kdo2-lipidA  (cytosol_0)
   Genes: unknown gene

250. 3-deoxy-D-manno-octulosonic acid transferase III (LPS core biosynthesis)
   phospho-heptosyl-phospho-heptosyl-heptosyl-kdo2-lipidA + CMP-KDO → CMP + kdo-phospho-heptosyl-phospho-heptosyl-heptosyl-kdo2-lipidA + H+  (cytosol_0)
   Genes: unknown gene

251. rhamnosyltransferase I (LPS core biosynthesis)
   dTDP-rhamnose + kdo-phospho-heptosyl-phospho-heptosyl-heptosyl-kdo2-lipidA + 4 H+ → dTDP + inner core oligosaccharide lipid A  (cytosol_0)
   Genes: unknown gene

252. glucosyltransferase I (LPS core synthesis)
   inner core oligosaccharide lipid A + UDP-glucose → UDP + glucosyl-inner core oligosaccharide lipid A + 4 H+  (cytosol_0)
   Genes: unknown gene

253. galactosyltransferase I (LPS core synthesis)
   glucosyl-inner core oligosaccharide lipid A + UDP-glucose → UDP + galactosyl-glucosyl-inner core oligosaccharide lipid A  (cytosol_0)
   Genes: unknown gene

254. glucosyltransferase II (LPS core synthesis)
   UDP-glucose + galactosyl-glucosyl-inner core oligosaccharide lipid A → UDP + glucosyl-galactosyl-glucosyl-inner core oligosaccharide lipid A  (cytosol_0)
   Genes: unknown gene

255. glucosyltransferase III (LPS core synthesis)
   UDP-glucose + glucosyl-galactosyl-glucosyl-inner core oligosaccharide lipid A → UDP + glucosyl-glucosyl-galactosyl-glucosyl-inner core oligosaccharide lipid A  (cytosol_0)
   Genes: unknown gene

256. heptosyltransferase IV (LPS core synthesis)
   ADP-L-glycero-D-manno-heptose + glucosyl-glucosyl-galactosyl-glucosyl-inner core oligosaccharide lipid A → core oligosaccharide lipid A + ADP  (cytosol_0)
   Genes: unknown gene

257. biotin-carboxyl-carrier-protein:carbon-dioxide ligase (ADP-forming), EC 6.3.4.14
   ATP + H2CO3 + Holo-[carboxylase] → ADP + Phosphate + H+ + Carboxybiotin-carboxyl-carrier protein  (cytosol_0)
   Genes: Shewanella_hanedai_NWS_MAG_00004__testmultiplegenomes.RAST.CDS.740 and Shewanella_hanedai_NWS_MAG_00004__testmultiplegenomes.RAST.CDS.2617 and Shewanella_hanedai_NWS_MAG_00004__testmultiplegenomes.RAST.CDS.2617

258. Acetyl-CoA:carbon-dioxide ligase (ADP-forming), EC 6.4.1.2
   Acetyl-CoA + Carboxybiotin-carboxyl-carrier protein → Malonyl-CoA + Holo-[carboxylase]  (cytosol_0)
   Genes: Shewanella_hanedai_NWS_MAG_00004__testmultiplegenomes.RAST.CDS.2617 and Shewanella_hanedai_NWS_MAG_00004__testmultiplegenomes.RAST.CDS.2617

259. reduced riboflavin NAD plus oxidoreductase, EC 1.5.1.30, 1.5.1.41
   NADH + 2 H+ + Riboflavin ⇌ NAD + Reduced riboflavin  (cytosol_0)
   Genes: Shewanella_hanedai_NWS_MAG_00004__testmultiplegenomes.RAST.CDS.158

260. reduced-riboflavin:NADP+ oxidoreductase, EC 1.5.1.30, 1.5.1.41
   NADP + Reduced riboflavin ⇌ NADPH + 2 H+ + Riboflavin  (cytosol_0)
   Genes: Shewanella_hanedai_NWS_MAG_00004__testmultiplegenomes.RAST.CDS.158